Pyruvate metabolism - Streptomyces globosus
KEGG pathway sgz00620
Organism: Streptomyces globosus (Prokaryotes > Bacteria > Actinomycetota > Streptomyces)
Genes are placed on KEGG's reference pathway by orthology. The organism may not use every step.
Class: Metabolism > Carbohydrate metabolism

Pyruvate oxidation, pyruvate => acetyl-CoA (module M00307, complete in this genome):
1. Pyruvate + Thiamin diphosphate => 2-(alpha-Hydroxyethyl)thiamine diphosphate. Pyruvate + Thiamin diphosphate <=> 2-(alpha-Hydroxyethyl)thiamine diphosphate + CO2 (R00014, EC 1.2.4.1). Catalysed by pyruvate dehydrogenase E1 component subunit alpha: pdhA (C0216_13060); pyruvate dehydrogenase E1 component subunit beta: C0216_13055; pyruvate dehydrogenase E1 component: aceE (C0216_23950), aceE (C0216_24815).
2. 2-(alpha-Hydroxyethyl)thiamine diphosphate + Enzyme N6-(lipoyl)lysine <=> [Dihydrolipoyllysine-residue acetyltransferase] S-acetyldihydrolipoyllysine + Thiamin diphosphate (R03270, EC 1.2.4.1). Catalysed by pyruvate dehydrogenase E1 component subunit alpha: pdhA; pyruvate dehydrogenase E1 component subunit beta: C0216_13055; pyruvate dehydrogenase E1 component: aceE.
3. [Dihydrolipoyllysine-residue acetyltransferase] S-acetyldihydrolipoyllysine <=> Acetyl-CoA + Enzyme N6-(dihydrolipoyl)lysine. Acetyl-CoA + Enzyme N6-(dihydrolipoyl)lysine <=> CoA + [Dihydrolipoyllysine-residue acetyltransferase] S-acetyldihydrolipoyllysine (R02569, EC 2.3.1.12). Catalysed by pyruvate dehydrogenase E2 component (dihydrolipoyllysine-residue acetyltransferase): C0216_13050, sucB (C0216_23940).
- Alternative to steps 1-3: Pyruvate => Acetyl-CoA. Pyruvate + CoA + NAD+ <=> Acetyl-CoA + CO2 + NADH + H+ (R00209, EC 1.2.1.104). Catalysed by pyruvate dehydrogenase E1 component subunit alpha: pdhA; pyruvate dehydrogenase E1 component subunit beta: C0216_13055; pyruvate dehydrogenase E1 component: aceE; dihydrolipoyl dehydrogenase: lpdA (C0216_23935); pyruvate dehydrogenase E2 component (dihydrolipoyllysine-residue acetyltransferase): C0216_13050, sucB. Alternatively: 2 Reduced ferredoxin + Acetyl-CoA + CO2 + 2 H+ <=> 2 Oxidized ferredoxin + Pyruvate + CoA (R01196, EC 1.2.7.11). Catalysed by 2-oxoglutarate/2-oxoacid ferredoxin oxidoreductase subunit alpha: C0216_02620; 2-oxoglutarate/2-oxoacid ferredoxin oxidoreductase subunit beta: C0216_02615.
4. Enzyme N6-(dihydrolipoyl)lysine <=> Enzyme N6-(lipoyl)lysine. Enzyme N6-(dihydrolipoyl)lysine + NAD+ <=> Enzyme N6-(lipoyl)lysine + NADH + H+ (R07618, EC 1.8.1.4). Catalysed by dihydrolipoyl dehydrogenase: lpdA.

Phosphate acetyltransferase-acetate kinase pathway, acetyl-CoA => acetate (module M00579, complete in this genome):
1. Acetyl-CoA <=> Acetyl phosphate. Acetyl-CoA + Orthophosphate <=> CoA + Acetyl phosphate (R00230, EC 2.3.1.8). Catalysed by phosphate acetyltransferase: C0216_05910.
2. Acetyl phosphate <=> Acetate. ATP + Acetate <=> ADP + Acetyl phosphate (R00315, EC 2.7.2.1). Catalysed by acetate kinase: C0216_05905.

CAM (Crassulacean acid metabolism), dark (module M00168, complete in this genome):
1. Phosphoenolpyruvate + CO2 => Oxaloacetate. Orthophosphate + Oxaloacetate <=> H2O + Phosphoenolpyruvate + CO2 (R00345, EC 4.1.1.31). Catalysed by phosphoenolpyruvate carboxylase: C0216_27475.
2. Oxaloacetate <=> (S)-Malate. (S)-Malate + NAD+ <=> Oxaloacetate + NADH + H+ (R00342, EC 1.1.1.37). Catalysed by malate dehydrogenase: C0216_03430.

Further reactions:
- Pyruvate <=> Phosphoenolpyruvate. ATP + Pyruvate + Orthophosphate <=> AMP + Phosphoenolpyruvate + Diphosphate (R00206, EC 2.7.9.1). Catalysed by pyruvate, orthophosphate dikinase: C0216_20185, C0216_25125.
- Phosphoenolpyruvate => Pyruvate. ATP + Pyruvate <=> ADP + Phosphoenolpyruvate (R00200, EC 2.7.1.40). Catalysed by pyruvate kinase: pyk (C0216_05900), pyk (C0216_23065).
- Acetyl phosphate => Acetate. Acetyl phosphate + H2O <=> Acetate + Orthophosphate (R00317, EC 3.6.1.7). Catalysed by acylphosphatase: C0216_06665.
- Acetate <=> Acetyl-CoA. ATP + Acetate + CoA <=> ADP + Acetyl-CoA + Orthophosphate (R00229, EC 6.2.1.13). Catalysed by acetate---CoA ligase (ADP-forming): C0216_28245.
- Acetate <=> Acetyl adenylate. ATP + Acetate <=> Diphosphate + Acetyl adenylate (R00316, EC 6.2.1.1). Catalysed by acetyl-CoA synthetase: acs (C0216_01540), C0216_09560, C0216_13065.
- Acetyl adenylate <=> Acetyl-CoA. Acetyl adenylate + CoA <=> AMP + Acetyl-CoA (R00236, EC 6.2.1.1). Catalysed by acetyl-CoA synthetase: acs, C0216_09560, C0216_13065.
- Acetyl-CoA => Acetoacetyl-CoA. 2 Acetyl-CoA <=> CoA + Acetoacetyl-CoA (R00238, EC 2.3.1.9). Catalysed by acetyl-CoA C-acetyltransferase: C0216_05800, C0216_10565, C0216_18540, C0216_27275.
- Acetyl-CoA => (S)-Malate. (S)-Malate + CoA <=> Acetyl-CoA + H2O + Glyoxylate (R00472, EC 2.3.3.9). Catalysed by malate synthase: C0216_09655, C0216_11535.
- (S)-Malate <=> Pyruvate. (S)-Malate + NAD+ <=> Pyruvate + CO2 + NADH + H+ (R00214, EC 1.1.1.38). Catalysed by malate dehydrogenase (oxaloacetate-decarboxylating): C0216_05235, C0216_26775.
- Pyruvate => Acetate. Pyruvate + Ubiquinone + H2O <=> Acetate + Ubiquinol + CO2 (R03145, EC 1.2.5.1). Catalysed by pyruvate dehydrogenase (quinone): C0216_12805.
- Acetyl-CoA => Malonyl-CoA. ATP + Acetyl-CoA + HCO3- <=> ADP + Orthophosphate + Malonyl-CoA (R00742, EC 6.4.1.2). Catalysed by acetyl-CoA/propionyl-CoA/long-chain acyl-CoA carboxylase, biotin carboxylase, biotin carboxyl carrier protein: C0216_03805.
- Acetyl-CoA => alpha-Isopropylmalate. alpha-Isopropylmalate + CoA <=> Acetyl-CoA + 3-Methyl-2-oxobutanoic acid + H2O (R01213, EC 2.3.3.13). Catalysed by 2-isopropylmalate synthase: C0216_06430, leuA (C0216_25195).
- (R)-Lactate => Pyruvate. (R)-Lactate + Acceptor <=> Pyruvate + Reduced acceptor (R00297, EC 1.1.99.6). Catalysed by D-lactate dehydrogenase: C0216_19115.
- Phosphoenolpyruvate => Pyruvate. Nucleoside triphosphate + Pyruvate <=> NDP + Phosphoenolpyruvate (R02320, EC 2.7.1.40). Catalysed by pyruvate kinase: pyk.
- Oxaloacetate <=> Phosphoenolpyruvate. GTP + Oxaloacetate <=> GDP + Phosphoenolpyruvate + CO2 (R00431, EC 4.1.1.32). Catalysed by phosphoenolpyruvate carboxykinase (GTP): C0216_03995.
- Oxaloacetate <=> Phosphoenolpyruvate. ITP + Oxaloacetate <=> IDP + Phosphoenolpyruvate + CO2 (R00726, EC 4.1.1.32). Catalysed by phosphoenolpyruvate carboxykinase (GTP): C0216_03995.
- (S)-Malate <=> Fumarate. (S)-Malate <=> Fumarate + H2O (R01082, EC 4.2.1.2). Catalysed by fumarate hydratase, class I: C0216_04320; fumarate hydratase, class II: aspA (C0216_04280).
- Ethanol <=> Acetaldehyde. Ethanol + NADP+ <=> Acetaldehyde + NADPH + H+ (R00746, EC 1.1.1.2). Catalysed by alcohol dehydrogenase (NADP+): C0216_03890.
- Acetaldehyde <=> Acetate. Acetaldehyde + NAD+ + H2O <=> Acetate + NADH + H+ (R00710, EC 1.2.1.3). Catalysed by aldehyde dehydrogenase (NAD+): C0216_01695, C0216_03710, C0216_21910, C0216_24585.
- Ethanol <=> Acetaldehyde. Ethanol + NAD+ <=> Acetaldehyde + NADH + H+ (R00754, EC 1.1.1.1). Catalysed by S-(hydroxymethyl)glutathione dehydrogenase / alcohol dehydrogenase: C0216_21905, C0216_24505.
- (R)-S-Lactoylglutathione => (R)-Lactate. (R)-S-Lactoylglutathione + H2O <=> Glutathione + (R)-Lactate (R01736, EC 3.1.2.6). Catalysed by hydroxyacylglutathione hydrolase: C0216_20940.
- Ethanol <=> Acetaldehyde. Ethanol + 2 Ferricytochrome cL <=> Acetaldehyde + 2 Ferrocytochrome cL + 2 H+ (R09127, EC 1.1.2.7). Catalysed by methanol dehydrogenase (cytochrome c) subunit 2: C0216_05390.

Compounds on the reference map, across all species:
Pyruvate; Acetyl-CoA; Acetate; Oxaloacetate; Succinate; Formate; Thiamin diphosphate; Phosphoenolpyruvate; Malonyl-CoA; Acetaldehyde; Fumarate; (S)-Malate; (S)-Lactate; Acetyl phosphate; (R)-Lactate; Acetoacetyl-CoA; (S)-Lactaldehyde; Ethanol; Methylglyoxal; (R)-Lactaldehyde; (R)-2-Hydroxybutane-1,2,4-tricarboxylate; (R)-2-Ethylmalate; alpha-Isopropylmalate; Acetylenedicarboxylate; (R)-S-Lactoylglutathione; 2-Hydroxyethylenedicarboxylate; 2-(alpha-Hydroxyethyl)thiamine diphosphate; Acetyl adenylate; 2-Propylmalate; Enzyme N6-(lipoyl)lysine; Enzyme N6-(dihydrolipoyl)lysine; [Dihydrolipoyllysine-residue acetyltransferase] S-acetyldihydrolipoyllysine

Modules complete in this genome:
- Phosphate acetyltransferase-acetate kinase pathway, acetyl-CoA => acetate (M00579)
- CAM (Crassulacean acid metabolism), dark (M00168)
- Pyruvate oxidation, pyruvate => acetyl-CoA (M00307)

Related pathways:
- Glycolysis / Gluconeogenesis; Citrate cycle (TCA cycle); Fatty acid biosynthesis; Alanine, aspartate and glutamate metabolism; Glycine, serine and threonine metabolism; Valine, leucine and isoleucine biosynthesis; Lysine biosynthesis; Glyoxylate and dicarboxylate metabolism; Propanoate metabolism; Butanoate metabolism; Nicotinate and nicotinamide metabolism; Biosynthesis of type II polyketide backbone; Biosynthesis of enediyne antibiotics
